# Ribosome biogenesis in eukaryotes - Vibrio diabolicus
KEGG pathway vdb03008
Organism: Vibrio diabolicus (Prokaryotes > Bacteria > other Gammaproteobacteria > Vibrio)
Derived from the reference map by orthology, which does not show that the pathway is active here.
Class: Genetic Information Processing > Translation

Ribosomes are the cellular factories responsible for making proteins. In eukaryotes, ribosome biogenesis involves the production and correct assembly of four rRNAs and about 80 ribosomal proteins. It requires hundreds of factors not present in the mature particle. In the absence of these proteins, ribosome biogenesis is stalled and cell growth is terminated even under optimal growth conditions. The primary pre-rRNA transcript is assembled into the 90S pre-ribosome, which contains both 40S and 60S assembly factors. Within this complex, the pre-rRNA is cleaved. pre-60S ribosomes are subjected to several sequential processing steps in the nucleoplasm involving numerous assembly intermediates before it is exported to the cytoplasm and matured into the 60S ribosomal subunit. The pre-40S ribosome is matured to the small ribosomal subunit in the cytoplasm by cleavage.

## Genes
* AL552_21560: ribonuclease III [K03685; EC 3.1.26.3]
* AL552_23010: oligoribonuclease [K13288; EC 3.1.-.-]
